Organism: Aliidongia dinghuensis. Proteins placed by automatic annotation (unreviewed entries).

Sub-pathway: D-alanine from L-alanine
Step 1 of 1: alanine racemase (EC 5.1.1.1). Genes: GCM10011611_28570 (A0A8J2YVI1), alr (GCM10011611_33910, A0A8J3E5X4)
  L-alanine = D-alanine [RHEA:20249]

Pathway: D-alanine biosynthesis (amino-acid biosynthesis) in Aliidongia dinghuensis.
